Pathway: Base excision repair - Bacillus methanolicus
KEGG pathway bmet03410
Organism: Bacillus methanolicus (Prokaryotes > Bacteria > Bacilli > Bacillus)
Projected from a reference pathway through KEGG orthologs, so not all of it need apply to this organism.
Class: Genetic Information Processing > Replication and repair

Base excision repair (BER) is the predominant DNA damage repair pathway for the processing of small base lesions, derived from oxidation and alkylation damages. BER is normally defined as DNA repair initiated by lesion-specific DNA glycosylases and completed by either of the two sub-pathways: short-patch BER where only one nucleotide is replaced and long-patch BER where 2-13 nucleotides are replaced. Each sub-pathway of BER relies on the formation of protein complexes that assemble at the site of the DNA lesion and facilitate repair in a coordinated fashion. This process of complex formation appears to provide an increase in specificity and efficiency to the BER pathway, thereby facilitating the maintenance of genome integrity by preventing the accumulation of highly toxic repair intermediates.

## Genes
* nth (BMMGA3_10575): putative endonuclease III [K10773; EC 3.2.2.-, 4.2.99.18]
* ung (BMMGA3_16290): Uracil-DNA glycosylase [K03648; EC 3.2.2.27]
* yfhQ (BMMGA3_03435): putative A/G-specific adenine glycosylase YfhQ [K03575; EC 3.2.2.31]
* BMMGA3_03730: Putative 3-methyladenine DNA glycosylase [K03652; EC 3.2.2.21]
* mutM (BMMGA3_13020): Formamidopyrimidine-DNA glycosylase [K10563; EC 3.2.2.23, 4.2.99.18]
* yfjP (BMMGA3_03315): Putative DNA-3-methyladenine glycosylase YfjP [K01247; EC 3.2.2.21]
* BMMGA3_08085: G/U mismatch-specific DNA glycosylase [K03649; EC 3.2.2.28]
* nfo (BMMGA3_11850): putative endonuclease 4 [K01151; EC 3.1.21.2]
* polA (BMMGA3_13025): DNA polymerase I [K02335; EC 2.7.7.7]
* recJ (BMMGA3_12340): Single-stranded-DNA-specific exonuclease RecJ [K07462; EC 3.1.-.-]
* ligA (BMMGA3_01730): DNA ligase [K01972; EC 6.5.1.2]
